Organism: Lujinxingia vulgaris. Proteins placed by automatic annotation (unreviewed entries).

Member: phosphate acyltransferase (EC 2.3.1.274). Genes: plsX (FRC98_19380, A0A5C6XAN0)
  a fatty acyl-[ACP] + phosphate = an acyl phosphate + holo-[ACP] [RHEA:42292]

Pathway: phospholipid metabolism (lipid metabolism) in Lujinxingia vulgaris.
